# Glutathione metabolism - Weissella hellenica
KEGG pathway whe00480
Organism: Weissella hellenica (Prokaryotes > Bacteria > Bacilli > Weissella)
Projected from a reference pathway through KEGG orthologs, so not all of it need apply to this organism.
Class: Metabolism > Metabolism of other amino acids

Reactions
- L-Glutamate => gamma-L-Glutamyl-L-cysteine. ATP + L-Glutamate + L-Cysteine <=> ADP + Orthophosphate + gamma-L-Glutamyl-L-cysteine (R00894, EC 6.3.2.2). Catalysed by glutamate---cysteine ligase: EFA59_08840.
- NADPH + Glutathione disulfide => NADP+ + Glutathione. 2 Glutathione + NADP+ <=> Glutathione disulfide + NADPH + H+ (R00115, EC 1.8.1.7). Catalysed by glutathione reductase (NADPH): EFA59_00735, EFA59_00850, EFA59_04115, EFA59_04860, EFA59_09570.
- Glutathione => Glutathione disulfide. Hydrogen peroxide + 2 Glutathione <=> Glutathione disulfide + 2 H2O (R00274, EC 1.11.1.9). Catalysed by glutathione peroxidase: EFA59_01100.
- Cys-Gly => Glycine + L-Cysteine. Cys-Gly + H2O <=> L-Cysteine + Glycine (R00899, EC 3.4.11.2). Catalysed by aminopeptidase N: EFA59_01685.
- R-S-Cysteinylglycine => S-Substituted L-cysteine + Glycine. R-S-Cysteinylglycine + H2O <=> S-Substituted L-cysteine + Glycine (R04951, EC 3.4.11.2). Catalysed by aminopeptidase N: EFA59_01685.
- NADP+ => NADPH. 6-Phospho-D-gluconate + NADP+ <=> D-Ribulose 5-phosphate + CO2 + NADPH + H+ (R01528, EC 1.1.1.44). Catalysed by 6-phosphogluconate dehydrogenase: gnd (EFA59_00815), gndA (EFA59_01190).
- NADP+ => NADPH. beta-D-Glucose 6-phosphate + NADP+ <=> D-Glucono-1,5-lactone 6-phosphate + NADPH + H+ (R02736, EC 1.1.1.363, 1.1.1.49). Catalysed by glucose-6-phosphate 1-dehydrogenase: EFA59_01225.
